One subsystem of AGORA2 Olegusella massiliensis DSM 101849, a genome-scale metabolic model of Olegusella massiliensis DSM 101849, version 2.01: 12 reactions and 17 genes.
Reactions are grouped by the subsystem they have in other AGORA2 strains.

reaction | equation | compartment | EC | gene rule | PMID
aspartate kinase, irreversible | L-aspartate + ATP => 4-Phospho-L-aspartate + ADP | cytoplasm | - | BN4314_RS06780 | -
aspartate-semialdehyde dehydrogenase | L-Aspartate 4-semialdehyde + NADP+ + phosphate <=> 4-Phospho-L-aspartate + H+ + NADPH | cytoplasm | 1.2.1.11 | BN4314_RS06785 | -
choline dehydrogenase | Choline + NAD+ => betaine aldehyde + H+ + NADH | cytoplasm | 1.1.1.-, 1.1.1.1 | BN4314_RS06890 or BN4314_RS07150 or BN4314_RS02785 | -
Glycine Hydroxymethyltransferase, Reversible | L-serine + 5,6,7,8-Tetrahydrofolate <=> Glycine + H2O + 5,10-Methylenetetrahydrofolate | cytoplasm | 2.1.2.1 | BN4314_RS04720 | -
glycine-cleavage complex | Glycine + H+ + Lipoylprotein => S-Aminomethyldihydrolipoylprotein + CO2 | cytoplasm | 1.4.4.2 | BN4314_RS05780 or BN4314_RS05785 | -
glycine cleavage complex | S-Aminomethyldihydrolipoylprotein + 5,6,7,8-Tetrahydrofolate => Dihydrolipolprotein + 5,10-Methylenetetrahydrofolate + Ammonium | cytoplasm | 2.1.2.10 | BN4314_RS05795 and BN4314_RS05790 | -
homoserine dehydrogenase (NADH) | L-homoserine + NAD+ <=> L-Aspartate 4-semialdehyde + H+ + NADH | cytoplasm | 1.1.1.3 | BN4314_RS06775 | -
homoserine dehydrogenase (NADPH) | L-homoserine + NADP+ <=> L-Aspartate 4-semialdehyde + H+ + NADPH | cytoplasm | 1.1.1.3 | BN4314_RS06775 | -
homoserine kinase | ATP + L-homoserine => ADP + H+ + O-phosphonato-L-homoserine(2-) | cytoplasm | 2.7.1.39 | BN4314_RS06765 | -
Threonine Synthase | H2O + O-phosphonato-L-homoserine(2-) => phosphate + L-threonine | cytoplasm | 4.2.3.1 | BN4314_RS06770 | -
3-Phospho-D-glycerateNAD+ 2-oxidoreductase | 3-Phospho-D-glycerate + NAD+ <=> 3-phosphonatooxypyruvate(3-) + H+ + NADH | cytoplasm | 1.1.1.95 | BN4314_RS05310 or BN4314_RS05290 or BN4314_RS06285 | -
Phosphoserine Transaminase | 3-phosphonatooxypyruvate(3-) + L-glutamate => 2-Oxoglutarate + O-Phospho-L-serine | cytoplasm | 2.6.1.52 | BN4314_RS06280 | -

Genes: BN4314_RS06785, BN4314_RS06780, BN4314_RS06890, BN4314_RS07150, BN4314_RS02785, BN4314_RS05780, BN4314_RS05785, BN4314_RS05795, BN4314_RS05790, BN4314_RS04720, BN4314_RS06775, BN4314_RS06765, BN4314_RS05310, BN4314_RS05290, BN4314_RS06285, BN4314_RS06280, BN4314_RS06770

Subsystem: Glycine, serine, alanine, and threonine metabolism